ecModel_batch_improved (Yeast-Species-GEMs, ec_Tetrapisispora_blattae_GEM): genome-scale metabolic model of Henningerozyma blattae
The Consensus Genome-Scale Metabolic Model of Yeast

The model has 6705 reactions, 3243 metabolites and 965 genes. Metabolites by compartment: cytoplasm 1208, mitochondrion 348, endoplasmic reticulum membrane 284, extracellular 260, cell envelope 185, lipid particle 170, mitochondrial membrane 145, endoplasmic reticulum 139, peroxisome 126, Golgi membrane 95, nucleus 87, vacuolar membrane 78, Golgi 61, vacuole 57.

Subsystems (reactions, genes):
- Reactions with no subsystem: 3507, 612
- Glycerophospholipid metabolism: 962, 43
- Biosynthesis of secondary metabolites: 880, 263
- Exchange and demand reactions: 495, 0
- Glycerolipid metabolism: 479, 27
- Biosynthesis of antibiotics: 475, 198
- Biosynthesis of amino acids: 255, 99
- Phosphatidylinositol signaling system: 224, 21
- Carbon metabolism: 216, 95
- Inositol phosphate metabolism: 195, 21
- Fatty acid metabolism: 142, 21
- 2-Oxocarboxylic acid metabolism: 138, 32
- Steroid biosynthesis: 138, 25
- Fatty acid degradation: 132, 13
- Gluconeogenesis: 125, 48
- Glycolysis: 125, 48
- Peroxisome: 121, 18
- Purine metabolism: 112, 51
- Cysteine and methionine metabolism: 90, 29
- Biosynthesis of unsaturated fatty acids: 88, 10
- Valine, leucine and isoleucine degradation: 86, 16
- Terpenoid backbone biosynthesis: 84, 14
- Sphingolipid metabolism: 82, 16
- Pyrimidine metabolism: 82, 28
- Glyoxylate and dicarboxylate metabolism: 73, 27
- Glycine, serine and threonine metabolism: 71, 35
- Citrate cycle (TCA cycle): 67, 31
- Pyruvate metabolism: 65, 42
- Valine, leucine and isoleucine biosynthesis: 62, 11
- Pantothenate and CoA biosynthesis: 61, 21
- Fatty acid biosynthesis: 60, 11
- Starch and sucrose metabolism: 53, 32
- Tyrosine metabolism: 52, 10
- One carbon pool by folate: 52, 21
- Glutathione metabolism: 50, 21
- Fatty acid elongation: 50, 7
- Amino sugar and nucleotide sugar metabolism: 49, 26
- Alanine, aspartate and glutamate metabolism: 41, 25
- Phenylalanine, tyrosine and tryptophan biosynthesis: 40, 16
- MAPK signaling pathway - yeast: 39, 16
- Arginine and proline metabolism: 38, 15
- Aminoacyl-tRNA biosynthesis: 38, 40
- Fructose and mannose metabolism: 37, 18
- Nicotinate and nicotinamide metabolism: 36, 23
- Galactose metabolism: 36, 16
- Autophagy - yeast: 36, 14
- Pentose phosphate pathway: 35, 22
- Propanoate metabolism: 34, 25
- Arginine biosynthesis: 34, 17
- Oxidative phosphorylation: 27, 64
- Endocytosis: 24, 2
- Sulfur metabolism: 23, 38
- Phenylalanine metabolism: 23, 8
- Lysine biosynthesis: 22, 13
- Tryptophan metabolism: 21, 12
- Lysine degradation: 19, 11
- Phosphonate and phosphinate metabolism: 18, 4
- Phagosome: 18, 17
- Pentose and glucuronate interconversions: 16, 14
- Mitophagy - yeast: 16, 1
- AGE-RAGE signaling pathway in diabetic complications: 16, 1
- Butanoate metabolism: 15, 6
- Selenocompound metabolism: 15, 10
- Glycosylphosphatidylinositol (GPI)-anchor biosynthesis: 14, 9
- Folate biosynthesis: 13, 8
- Thiamine metabolism: 13, 9
- beta-Alanine metabolism: 12, 9
- Porphyrin and chlorophyll metabolism: 11, 11
- Biotin metabolism: 10, 6
- Longevity regulating pathway - multiple species: 10, 10
- Histidine metabolism: 10, 3
- ABC transporters: 10, 2
- Riboflavin metabolism: 9, 8
- Vitamin B6 metabolism: 9, 4
- Ubiquinone and other terpenoid-quinone biosynthesis: 8, 9
- RNA degradation: 8, 4
- Autophagy - other: 8, 2
- C5-Branched dibasic acid metabolism: 7, 3
- Synthesis and degradation of ketone bodies: 6, 2
- Meiosis - yeast: 5, 20
- N-Glycan biosynthesis: 5, 4
- Nitrogen metabolism: 4, 4
- Monobactam biosynthesis: 3, 3
- Sesquiterpenoid and triterpenoid biosynthesis: 3, 3
- Various types of N-glycan biosynthesis: 2, 9
- Other types of O-glycan biosynthesis: 2, 14
- Taurine and hypotaurine metabolism: 2, 2
- Carbapenem biosynthesis: 2, 2
- Mannose type O-glycan biosynthesis: 1, 6
- Sulfur relay system: 1, 2

Biomass reaction biomass pseudoreaction: 55.3 ATP + 55.3 H2O + lipid + protein + carbohydrate + RNA + DNA + cofactor + ion => 55.3 ADP + biomass + 55.3 H+ + 55.3 phosphate